A KEGG organism pathway
Organism: Lactobacillus panisapium (Prokaryotes > Bacteria > Bacilli > Lactobacillus)
Projected from a reference pathway through KEGG orthologs, so not all of it need apply to this organism.

Reaction sequence 1:
(1) D-Fructose 6-phosphate => D-Glucosamine 6-phosphate. L-Glutamine + D-Fructose 6-phosphate <=> L-Glutamate + D-Glucosamine 6-phosphate (R00768, EC 2.6.1.16). Catalysed by glutamine---fructose-6-phosphate transaminase (isomerizing): glmS (GYM71_03920).
(2) D-Glucosamine 6-phosphate <=> alpha-D-Glucosamine 1-phosphate. alpha-D-Glucosamine 1-phosphate <=> D-Glucosamine 6-phosphate (R02060, EC 5.4.2.10). Catalysed by phosphoglucosamine mutase: GYM71_03915.
(3) alpha-D-Glucosamine 1-phosphate => N-Acetyl-alpha-D-glucosamine 1-phosphate. Acetyl-CoA + alpha-D-Glucosamine 1-phosphate <=> CoA + N-Acetyl-alpha-D-glucosamine 1-phosphate (R05332, EC 2.3.1.157). Catalysed by bifunctional UDP-N-acetylglucosamine pyrophosphorylase / glucosamine-1-phosphate N-acetyltransferase: glmU (GYM71_08650).
(4) N-Acetyl-alpha-D-glucosamine 1-phosphate => UDP-N-acetyl-alpha-D-glucosamine. UTP + N-Acetyl-alpha-D-glucosamine 1-phosphate <=> Diphosphate + UDP-N-acetyl-alpha-D-glucosamine (R00416, EC 2.7.7.23). Catalysed by bifunctional UDP-N-acetylglucosamine pyrophosphorylase / glucosamine-1-phosphate N-acetyltransferase: glmU.
(5) UDP-N-acetyl-alpha-D-glucosamine => UDP-N-acetyl-3-(1-carboxyvinyl)-D-glucosamine. Phosphoenolpyruvate + UDP-N-acetyl-alpha-D-glucosamine <=> UDP-N-acetyl-3-(1-carboxyvinyl)-D-glucosamine + Orthophosphate (R00660, EC 2.5.1.7). Catalysed by UDP-N-acetylglucosamine 1-carboxyvinyltransferase: GYM71_08380.
(6) UDP-N-acetyl-3-(1-carboxyvinyl)-D-glucosamine => UDP-N-acetylmuramate. UDP-N-acetylmuramate + NAD+ <=> UDP-N-acetyl-3-(1-carboxyvinyl)-D-glucosamine + NADH + H+ (R03191, EC 1.3.1.98). Catalysed by UDP-N-acetylmuramate dehydrogenase: murB (GYM71_03900). Alternatively: UDP-N-acetylmuramate + NADP+ <=> UDP-N-acetyl-3-(1-carboxyvinyl)-D-glucosamine + NADPH + H+ (R03192, EC 1.3.1.98). Catalysed by UDP-N-acetylmuramate dehydrogenase: murB.

Reaction sequence 2:
(1) alpha-D-Galactose => alpha-D-Galactose 1-phosphate. ATP + alpha-D-Galactose <=> ADP + alpha-D-Galactose 1-phosphate (R01092, EC 2.7.1.6). Catalysed by galactokinase: GYM71_07500.
(2) alpha-D-Galactose 1-phosphate <=> UDP-alpha-D-galactose. UDP-glucose + alpha-D-Galactose 1-phosphate <=> D-Glucose 1-phosphate + UDP-alpha-D-galactose (R00955, EC 2.7.7.12). Catalysed by UDPglucose--hexose-1-phosphate uridylyltransferase: galT (GYM71_07495).

Reaction sequence 3 (genes listed for only part of it):
(1) alpha-D-Glucose => alpha-D-Glucose 6-phosphate. Reaction R01786 or R02189. No gene is listed for this step.
(2) alpha-D-Glucose 6-phosphate <=> D-Glucose 1-phosphate. D-Glucose 1-phosphate <=> alpha-D-Glucose 6-phosphate (R00959, EC 5.4.2.2). Catalysed by phosphoglucomutase: GYM71_03740.
(3) D-Glucose 1-phosphate <=> UDP-glucose. UTP + D-Glucose 1-phosphate <=> Diphosphate + UDP-glucose (R00289, EC 2.7.7.9). Catalysed by UTP--glucose-1-phosphate uridylyltransferase: galU (GYM71_03460).

Further reactions:
D-Fructose 6-phosphate <=> D-Mannose 6-phosphate. D-Mannose 6-phosphate <=> D-Fructose 6-phosphate (R00772, EC 5.3.1.8). Catalysed by mannose-6-phosphate isomerase: manA (GYM71_04105).
UDP-glucose <=> UDP-alpha-D-galactose (R00291, EC 5.1.3.2). Catalysed by UDP-glucose 4-epimerase: galE (GYM71_02005).
D-Glucosamine 6-phosphate => D-Fructose 6-phosphate. D-Glucosamine 6-phosphate + H2O <=> D-Fructose 6-phosphate + Ammonia (R00765, EC 3.5.99.6). Catalysed by glucosamine-6-phosphate deaminase: GYM71_10175.
UDP-N-acetyl-alpha-D-glucosamine <=> UDP-N-acetyl-D-mannosamine (R00420, EC 5.1.3.14). Catalysed by UDP-N-acetylglucosamine 2-epimerase (non-hydrolysing): wecB (GYM71_03435).
N-Acetyl-D-mannosamine 6-phosphate <=> N-Acetyl-D-glucosamine 6-phosphate. N-Acetyl-D-glucosamine 6-phosphate <=> N-Acetyl-D-mannosamine 6-phosphate (R02087, EC 5.1.3.9). Catalysed by N-acylglucosamine-6-phosphate 2-epimerase: GYM71_03320.
N-Acetyl-D-glucosamine 6-phosphate => D-Glucosamine 6-phosphate. N-Acetyl-D-glucosamine 6-phosphate + H2O <=> D-Glucosamine 6-phosphate + Acetate (R02059, EC 3.5.1.25). Catalysed by N-acetylglucosamine-6-phosphate deacetylase: nagA (GYM71_09490).
N-Acetyl-D-glucosamine => N-Acetyl-D-glucosamine 6-phosphate. Protein N(pi)-phospho-L-histidine + N-Acetyl-D-glucosamine <=> Protein histidine + N-Acetyl-D-glucosamine 6-phosphate (R05199, EC 2.7.1.193). Catalysed by sugar PTS system EIIA component: GYM71_09510.
Chitobiose => N-Acetyl-D-glucosamine. Chitobiose + H2O <=> 2 N-Acetyl-D-glucosamine (R00022, EC 3.2.1.52). Catalysed by beta-N-acetylhexosaminidase: GYM71_04165.
N-Acetylmuramic acid 6-phosphate <=> N-Acetyl-D-glucosamine 6-phosphate. (R)-Lactate + N-Acetyl-D-glucosamine 6-phosphate <=> N-Acetylmuramic acid 6-phosphate + H2O (R08555, EC 4.2.1.126). Catalysed by N-acetylmuramic acid 6-phosphate etherase: murQ (GYM71_08605).
N-Acetylmuramate => N-Acetylmuramic acid 6-phosphate. N-Acetylmuramate + Protein N(pi)-phospho-L-histidine <=> N-Acetylmuramic acid 6-phosphate + Protein histidine (R08559, EC 2.7.1.192). Catalysed by sugar PTS system EIIA component: GYM71_09510.
alpha-D-Glucose 6-phosphate <=> beta-D-Fructose 6-phosphate (R02740, EC 5.3.1.9). Catalysed by glucose-6-phosphate isomerase: GYM71_04140.
alpha-D-Glucose 6-phosphate <=> D-Fructose 6-phosphate (R13199, EC 5.3.1.9). Catalysed by glucose-6-phosphate isomerase: GYM71_04140.
1,4-beta-D-Xylan => D-Xylose. D-Xylose + 1,4-beta-D-Xylan <=> 1,4-beta-D-Xylan + H2O (R01433, EC 3.2.1.37). Catalysed by xylan 1,4-beta-xylosidase: GYM71_04200, GYM71_04220.
D-Mannose => D-Mannose 6-phosphate. Protein N(pi)-phospho-L-histidine + D-Mannose <=> Protein histidine + D-Mannose 6-phosphate (R02630, EC 2.7.1.191). Catalysed by mannose PTS system EIIA component: GYM71_01230, GYM71_01710, GYM71_02210, GYM71_02830, GYM71_08535, GYM71_09805, GYM71_10015; mannose PTS system EIIAB component: manX (GYM71_01970); mannose PTS system EIIC component: GYM71_00730, GYM71_01240, GYM71_01975, GYM71_02200, GYM71_08355, GYM71_09815, GYM71_10025; mannose PTS system EIID component: GYM71_01245, GYM71_01725, GYM71_01980, GYM71_02205, GYM71_08350, GYM71_09810, GYM71_10020.
D-Fructose => D-Fructose 6-phosphate. ATP + D-Fructose <=> ADP + D-Fructose 6-phosphate (R00760, EC 2.7.1.4). Catalysed by fructokinase: GYM71_02935, GYM71_07655, GYM71_08325.
D-Glucose => alpha-D-Glucose 6-phosphate. Protein N(pi)-phospho-L-histidine + D-Glucose <=> Protein histidine + alpha-D-Glucose 6-phosphate (R02738, EC 2.7.1.199). Catalysed by sugar PTS system EIIA component: GYM71_09510; glucose PTS system EIICB or EIICBA component: GYM71_03325.
N-Acetyl-D-galactosamine => N-Acetyl-D-galactosamine 6-phosphate. N-Acetyl-D-galactosamine + Protein N(pi)-phospho-L-histidine <=> N-Acetyl-D-galactosamine 6-phosphate + Protein histidine (R08366, EC 2.7.1.-). Catalysed by N-acetylgalactosamine PTS system EIIA component: GYM71_01620.
D-Galactosamine => D-Galactosamine 6-phosphate. D-Galactosamine + Protein N(pi)-phospho-L-histidine <=> D-Galactosamine 6-phosphate + Protein histidine (R08367, EC 2.7.1.-). Catalysed by N-acetylgalactosamine PTS system EIIA component: GYM71_01620; galactosamine PTS system EIIB component: agaB (GYM71_01605); galactosamine PTS system EIIC component: agaC (GYM71_01610); galactosamine PTS system EIID component: agaD (GYM71_01615).

The pathway described above: Amino sugar and nucleotide sugar metabolism - Lactobacillus panisapium
KEGG pathway lpai00520
Class: Metabolism > Glycan biosynthesis and metabolism

Modules complete in this genome:
UDP-Gal biosynthesis, Gal => UDP-Gal (M00554)
UDP-GlcNAc biosynthesis, prokaryotes, Fru-6P => UDP-GlcNAc (M00909)
UDP-MurNAc biosynthesis, Fru-6P => UDP-MurNAc (M00995)
